Fatty Acid Degradation in Phascolarctobacterium sp. CAG:266 (metagenomic species pangenome msp_0594)
Subsystem of Gut microbiome atlas model msp_0594, a genome-scale metabolic model of Phascolarctobacterium sp. CAG:266 (metagenomic species pangenome msp_0594). It holds 10 reactions.
The model file names no subsystems; reactions are grouped by the subsystem or pathway that their identifiers have in BiGG, VMH, KEGG or MetaCyc, so a group may be only a fragment of its pathway.

reaction | equation | compartment | EC | gene rule | PMID
rxn00178: Acetyl-CoA:acetyl-CoA C-acetyltransferase | CoA + Acetoacetyl-CoA -> 2 Acetyl-CoA | cytosol | 2.3.1.16, 2.3.1.9 | - | -
rxn00946: Palmitoyl-CoA:oxygen 2-oxidoreductase | FADH2 + (2E)-Hexadecenoyl-CoA -> FAD + Palmitoyl-CoA | cytosol | 1.3.3.6, 1.3.99.3, 1.3.99.13, 1.3.99.- | - | -
rxn02167: (S)-3-Hydroxybutanoyl-CoA hydro-lyase | (S)-3-Hydroxybutyryl-CoA <-> H2O + Crotonyl-CoA | cytosol | 4.2.1.17 | - | -
rxn00872: Butanoyl-CoA:oxygen 2-oxidoreductase | Crotonyl-CoA + FADH2 -> FAD + Butyryl-CoA | cytosol | 1.3.3.6, 1.3.99.2, 1.3.99.3, 1.3.99.- | - | -
rxn02679: Octanoyl-CoA:oxygen 2-oxidoreductase | FADH2 + (2E)-Octenoyl-CoA -> FAD + Octanoyl-CoA | cytosol | 1.3.3.6, 1.3.99.3, 1.3.99.13, 1.3.99.- | - | -
rxn02720: Lauroyl-CoA:(acceptor) 2,3-oxidoreductase | FADH2 + (2E)-Dodecenoyl-CoA -> FAD + Lauroyl-CoA | cytosol | 1.3.3.6, 1.3.99.3, 1.3.99.13, 1.3.99.- | - | -
rxn02803: Tetradecanoyl-CoA:(acceptor) 2,3-oxidoreductase | FADH2 + (2E)-Tetradecenoyl-CoA -> FAD + Myristoyl-CoA | cytosol | 1.3.3.6, 1.3.99.3, 1.3.99.13, 1.3.99.- | - | -
rxn03251: Hexanoyl-CoA:(acceptor) 2,3-oxidoreductase | FADH2 + (2E)-Hexenoyl-CoA -> FAD + Hexanoyl-CoA | cytosol | 1.3.3.6, 1.3.99.2, 1.3.99.3, 1.3.99.13, 1.3.99.- | - | -
rxn03253: Decanoyl-CoA:(acceptor) 2,3-oxidoreductase | FADH2 + (2E)-Decenoyl-CoA -> FAD + Decanoyl-CoA | cytosol | 1.3.3.6, 1.3.99.3, 1.3.99.13, 1.3.99.- | - | -
rxn05871: primary_alcohol:NAD+ oxidoreductase | NADH + H+ + RCHO -> NAD + 1-Alcohol | cytosol | 1.1.1.1, 1.1.1.71 | - | -